Organism: Mycobacterium sinensis. Proteins placed by automatic annotation (unreviewed entries).

Other members. Genes: pafA (JDM601_2120, F5YTC5), JDM601_1791 (F5Z1W5), pup (JDM601_1794, F5Z1W8), prcB (JDM601_1795, F5Z1W9), prcA (JDM601_1796, F5Z1X0)

Pathway: proteasomal Pup-dependent pathway (protein degradation) in Mycobacterium sinensis.
